PHAs Metabolism in Holophaga foetida DSM 6591
Subsystem of EMBL GEMs Holophaga foetida DSM 6591, a genome-scale metabolic model of Holophaga foetida DSM 6591. It holds 10 reactions and 1 gene.
The model file names no subsystems; reactions are grouped by the subsystem or pathway that their identifiers have in BiGG, VMH, KEGG or MetaCyc, so a group may be only a fragment of its pathway.

- (R)-3-Hydroxydecanoyl-[acyl-carrier protein] + CoA <=> Acyl carrier protein + (R)-Hydroxydecanoyl-CoA in the cytosol. 3 Hydroxyacyl ACPCoA Transacylase, no gene assigned.
- (R)-3-Hydroxydodecanoyl-[acyl-carrier protein] + CoA <=> Acyl carrier protein + (R)-3-Hydroxydodecanoyl-CoA in the cytosol. 3 Hydroxyacyl ACPCoA Transacylase, no gene assigned.
- (R)-3-Hydroxytetradecanoyl-[acyl-carrier protein] + CoA <=> Acyl carrier protein + (R)-3-hydroxytetradecanoyl-coa in the cytosol. 3 Hydroxyacyl ACPCoA Transacylase, no gene assigned.
- (R)-3-Hydroxyhexanoyl-[acyl-carrier protein] + CoA <=> Acyl carrier protein + (R)-Hydroxyhexanoyl-CoA in the cytosol. 3 Hydroxyacyl ACPCoA Transacylase, no gene assigned.
- (R)-3-Hydroxyoctanoyl-[acyl-carrier protein] + CoA <=> Acyl carrier protein + (R)-Hydroxyoctanoyl-CoA in the cytosol. 3 Hydroxyacyl ACPCoA Transacylase, no gene assigned.
- 3-Oxooctanoyl-CoA + H+ + NADPH <=> NADP+ + (R)-Hydroxyoctanoyl-CoA in the cytosol. 3R  3 Hydroxyacyl CoANADP oxidoreductase (EC 1.1.1.36), encoded by WP_005035360.1.
- 3-Oxohexanoyl-CoA + H+ + NADPH <=> NADP+ + (R)-Hydroxyhexanoyl-CoA in the cytosol. 3R  3 Hydroxyacyl CoANADP oxidoreductase (EC 1.1.1.36), encoded by WP_005035360.1.
- 3-Oxotetradecanoyl-CoA + H+ + NADPH <=> NADP+ + (R)-3-hydroxytetradecanoyl-coa in the cytosol. 3R  3 Hydroxyacyl CoANADP oxidoreductase (EC 1.1.1.36), encoded by WP_005035360.1.
- 3-Oxododecanoyl-CoA + H+ + NADPH <=> NADP+ + (R)-3-Hydroxydodecanoyl-CoA in the cytosol. R  Hydroxyacyl CoANADP oxidoreductase, encoded by WP_005035360.1.
- 3-Oxodecanoyl-CoA + H+ + NADPH <=> NADP+ + (R)-Hydroxydecanoyl-CoA in the cytosol. 3R  3 Hydroxyacyl CoANADP oxidoreductase (EC 1.1.1.36), encoded by WP_005035360.1.